A KEGG organism pathway
Organism: Naumovozyma dairenensis (Eukaryotes > Fungi > Ascomycetes > Saccharomycetes)
Projected from a reference pathway through KEGG orthologs, so not all of it need apply to this organism.

Reactions
- Phenylpyruvate <=> L-Phenylalanine. L-Phenylalanine + 2-Oxoglutarate <=> Phenylpyruvate + L-Glutamate (R00694, EC 2.6.1.1, 2.6.1.5, 2.6.1.57, 2.6.1.9). Catalysed by histidinol-phosphate aminotransferase: NDAI0B03730 (NDAI_0B03730); aromatic amino acid aminotransferase I / 2-aminoadipate transaminase: NDAI0I02830 (NDAI_0I02830); aromatic amino acid aminotransferase II: NDAI0B04550 (NDAI_0B04550); aspartate aminotransferase, cytoplasmic: NDAI0E01910 (NDAI_0E01910); aspartate aminotransferase, mitochondrial: NDAI0H02180 (NDAI_0H02180), NDAI0K02720 (NDAI_0K02720).
- Phenylpyruvate => Phenylacetaldehyde. Phenylpyruvate <=> Phenylacetaldehyde + CO2 (R01377, EC 4.1.1.-). Catalysed by phenylpyruvate decarboxylase: NDAI0A04450 (NDAI_0A04450).
- 2-Phenylacetamide => Phenylacetic acid. 2-Phenylacetamide + H2O <=> Phenylacetic acid + Ammonia (R02540, EC 3.5.1.4). Catalysed by amidase: NDAI0C05110 (NDAI_0C05110).
- L-Phenylalanine <=> Phenylpyruvate. L-Phenylalanine + Pyruvate <=> Phenylpyruvate + L-Alanine (R00692, EC 2.6.1.58). Catalysed by aromatic amino acid aminotransferase II: NDAI0B04550.

This pathway is Phenylalanine metabolism - Naumovozyma dairenensis.
KEGG pathway ndi00360
Class: Metabolism > Amino acid metabolism
